Ascorbate and aldarate metabolism in Oscillibacter sp. CAG:241 & CIM:MAG 164 1 (metagenomic species pangenome msp_0352)
Subsystem of Gut microbiome atlas model msp_0352, a genome-scale metabolic model of Oscillibacter sp. CAG:241 & CIM:MAG 164 1 (metagenomic species pangenome msp_0352). It holds 3 reactions.
The model file names no subsystems; reactions are grouped by the subsystem or pathway that their identifiers have in BiGG, VMH, KEGG or MetaCyc, so a group may be only a fragment of its pathway.

- 2 H2O + NAD + Glucurone → NADH + 3 H+ + D-Glucarate in the cytosol. D-Glucuronolactone:NAD+ oxidoreductase (EC 1.2.1.3), no gene assigned.
- L-Ascorbate + H+ + Protein N-pros-phosphohistidine → Protein histidine + L-Ascorbate 6-phosphate in the cytosol. rxn07486 (EC 2.7.1.69), no gene assigned.
- H2O + L-Galactose 1-phosphate → Phosphate + H+ + L-Galactose in the cytosol. rxn07489 (EC 3.1.3.-), no gene assigned.